Pathway: RNA degradation - Anseongella ginsenosidimutans
KEGG pathway agd03018
Organism: Anseongella ginsenosidimutans (Prokaryotes > Bacteria > Bacteroidota > Anseongella)
Genes are placed on KEGG's reference pathway by orthology. The organism may not use every step.
Class: Genetic Information Processing > Folding, sorting and degradation

The correct processing, quality control and turnover of cellular RNA molecules are critical to many aspects in the expression of genetic information. In eukaryotes, two major pathways of mRNA decay exist and both pathways are initiated by poly(A) shortening of the mRNA. In the 5' to 3' pathway, this is followed by decapping which then permits the 5' to 3' exonucleolytic degradation of transcripts. In the 3' to 5' pathway, the exosome, a large multisubunit complex, plays a key role. The exosome exists in archaeal cells, too. In bacteria, endoribonuclease E, a key enzyme involved in RNA decay and processing, organizes a protein complex called degradosome. RNase E or R interacts with the phosphate-dependent exoribonuclease polynucleotide phosphorylase, DEAD-box helicases, and additional factors in the RNA-degrading complex.

## Genes
- FRZ59_17445: phosphopyruvate hydratase [K01689; EC 4.2.1.11]
- FRZ59_14940: polyribonucleotide nucleotidyltransferase [K00962; EC 2.7.7.8]
- FRZ59_10105: DEAD/DEAH box helicase [K11927; EC 5.6.2.7]
- FRZ59_14465: hypothetical protein [K11927; EC 5.6.2.7]
- rnr (FRZ59_12900): ribonuclease R [K12573; EC 3.1.13.1]
- FRZ59_17640: DEAD/DEAH box helicase [K05592; EC 5.6.2.7]
- FRZ59_14270: RecQ family ATP-dependent DNA helicase [K03654; EC 5.6.2.4]
- recQ (FRZ59_13565): DNA helicase RecQ [K03654; EC 5.6.2.4]
- FRZ59_11015: RecQ family ATP-dependent DNA helicase [K03654; EC 5.6.2.4]
- recQ (FRZ59_11220): DNA helicase RecQ [K03654; EC 5.6.2.4]
- FRZ59_16070: transcription termination factor Rho [K03628]
- rny (FRZ59_08190): ribonuclease Y [K18682; EC 3.1.-.-]
- pfkA (FRZ59_06695): 6-phosphofructokinase [K00850; EC 2.7.1.11]
- pfkA (FRZ59_00335): 6-phosphofructokinase [K00850; EC 2.7.1.11]
- dnaK (FRZ59_17980): molecular chaperone DnaK [K04043]
- groL (FRZ59_02385): chaperonin GroEL [K04077; EC 5.6.1.7]
- ppk1 (FRZ59_08865): polyphosphate kinase 1 [K00937; EC 2.7.4.1]
- FRZ59_08335: HD domain-containing protein [K00970; EC 2.7.7.19]
